A KEGG organism pathway
Organism: Pluralibacter gergoviae (Prokaryotes > Bacteria > Enterobacteria > Pluralibacter)
The steps and any description are KEGG's general ones. This genome's genes are matched to them by orthology.

Reaction sequence 1
1) beta-D-Glucose 6-phosphate => D-Glucono-1,5-lactone 6-phosphate. beta-D-Glucose 6-phosphate + NADP+ <=> D-Glucono-1,5-lactone 6-phosphate + NADPH + H+ (R02736, EC 1.1.1.363, 1.1.1.49). Catalysed by glucose-6-phosphate 1-dehydrogenase: LG71_14510. Alternatively: beta-D-Glucose 6-phosphate + NAD+ <=> D-Glucono-1,5-lactone 6-phosphate + NADH + H+ (R10907, EC 1.1.1.363). Catalysed by glucose-6-phosphate 1-dehydrogenase: LG71_14510.
2) D-Glucono-1,5-lactone 6-phosphate => 6-Phospho-D-gluconate. D-Glucono-1,5-lactone 6-phosphate + H2O <=> 6-Phospho-D-gluconate (R02035, EC 3.1.1.31). Catalysed by 6-phosphogluconolactonase: LG71_00170, LG71_21040.
3) 6-Phospho-D-gluconate => D-Ribulose 5-phosphate. 6-Phospho-D-gluconate + NADP+ <=> D-Ribulose 5-phosphate + CO2 + NADPH + H+ (R01528, EC 1.1.1.44). Catalysed by 6-phosphogluconate dehydrogenase: LG71_13005. Alternatively: 6-Phospho-D-gluconate + NAD+ <=> D-Ribulose 5-phosphate + CO2 + NADH + H+ (R10221, EC 1.1.1.343). Catalysed by 6-phosphogluconate dehydrogenase: LG71_13005.
4) D-Ribulose 5-phosphate <=> D-Xylulose 5-phosphate (R01529, EC 5.1.3.1). Catalysed by ribulose-phosphate 3-epimerase: LG71_02865.
5) From the product of step 3: D-Ribulose 5-phosphate <=> D-Ribose 5-phosphate. D-Ribose 5-phosphate <=> D-Ribulose 5-phosphate (R01056, EC 5.3.1.6). Catalysed by ribose 5-phosphate isomerase A: LG71_08735.
6) D-Ribose 5-phosphate + D-Xylulose 5-phosphate <=> Sedoheptulose 7-phosphate + D-Glyceraldehyde 3-phosphate. Sedoheptulose 7-phosphate + D-Glyceraldehyde 3-phosphate <=> D-Ribose 5-phosphate + D-Xylulose 5-phosphate (R01641, EC 2.2.1.1). Catalysed by transketolase: LG71_08695, LG71_11245, LG71_11805, LG71_11810.
7) Sedoheptulose 7-phosphate + D-Glyceraldehyde 3-phosphate <=> D-Erythrose 4-phosphate + D-Fructose 6-phosphate (R08575, EC 2.2.1.2). Catalysed by transaldolase: LG71_11250, LG71_24960.
8) D-Erythrose 4-phosphate + D-Xylulose 5-phosphate <=> D-Fructose 6-phosphate + D-Glyceraldehyde 3-phosphate. D-Fructose 6-phosphate + D-Glyceraldehyde 3-phosphate <=> D-Erythrose 4-phosphate + D-Xylulose 5-phosphate (R01067, EC 2.2.1.1). Catalysed by transketolase: LG71_08695, LG71_11245, LG71_11805, LG71_11810.
9) D-Fructose 6-phosphate <=> alpha-D-Glucose 6-phosphate. alpha-D-Glucose 6-phosphate <=> D-Fructose 6-phosphate (R13199, EC 5.3.1.9). Catalysed by glucose-6-phosphate isomerase: pgi (LG71_05390).
10) alpha-D-Glucose 6-phosphate <=> beta-D-Glucose 6-phosphate (R02739, EC 5.3.1.9). Catalysed by glucose-6-phosphate isomerase: pgi.

Reaction sequence 2
1) D-Ribulose 5-phosphate + Formaldehyde <=> D-arabino-Hex-3-ulose 6-phosphate (R05338, EC 4.1.2.43). Catalysed by 3-hexulose-6-phosphate synthase: LG71_08965.
2) D-arabino-Hex-3-ulose 6-phosphate <=> D-Fructose 6-phosphate (R05339, EC 5.3.1.27). Catalysed by 6-phospho-3-hexuloisomerase: LG71_08970.
3) D-Fructose 6-phosphate => D-Fructose 1,6-bisphosphate. ATP + D-Fructose 6-phosphate <=> ADP + D-Fructose 1,6-bisphosphate (R00756, EC 2.7.1.11). Catalysed by 6-phosphofructokinase 1: LG71_04645.
4) D-Fructose 1,6-bisphosphate <=> D-Glyceraldehyde 3-phosphate. D-Fructose 1,6-bisphosphate <=> Glycerone phosphate + D-Glyceraldehyde 3-phosphate (R01068, EC 4.1.2.13). Catalysed by fructose-bisphosphate aldolase, class II: LG71_08710; fructose-bisphosphate aldolase, class I: LG71_12830.

Reaction sequence 3
1) beta-D-Glucose 6-phosphate => D-Glucono-1,5-lactone 6-phosphate. Reaction R02736 (LG71_14510), as in step 1 of reaction sequence 1.
2) D-Glucono-1,5-lactone 6-phosphate => 6-Phospho-D-gluconate. Reaction R02035 (LG71_00170, LG71_21040), as in step 2 of reaction sequence 1.
3) 6-Phospho-D-gluconate => 2-Dehydro-3-deoxy-6-phospho-D-gluconate. 6-Phospho-D-gluconate <=> 2-Dehydro-3-deoxy-6-phospho-D-gluconate + H2O (R02036, EC 4.2.1.12). Catalysed by phosphogluconate dehydratase: LG71_14515.
4) 2-Dehydro-3-deoxy-6-phospho-D-gluconate <=> D-Glyceraldehyde 3-phosphate + Pyruvate (R05605, EC 4.1.2.14). Catalysed by 2-dehydro-3-deoxyphosphogluconate aldolase / (4S)-4-hydroxy-2-oxoglutarate aldolase: LG71_14520.

Further reactions
  D-Ribose 5-phosphate <=> 5-Phospho-alpha-D-ribose 1-diphosphate. ATP + D-Ribose 5-phosphate <=> AMP + 5-Phospho-alpha-D-ribose 1-diphosphate (R01049, EC 2.7.6.1). Catalysed by ribose-phosphate pyrophosphokinase: LG71_02765, LG71_14935.
  2-Dehydro-3-deoxy-D-gluconate => 2-Dehydro-3-deoxy-6-phospho-D-gluconate. ATP + 2-Dehydro-3-deoxy-D-gluconate <=> ADP + 2-Dehydro-3-deoxy-6-phospho-D-gluconate (R01541, EC 2.7.1.45). Catalysed by 2-dehydro-3-deoxygluconokinase: LG71_02005, LG71_02315.
  D-Fructose 1,6-bisphosphate => D-Fructose 6-phosphate. D-Fructose 1,6-bisphosphate + H2O <=> D-Fructose 6-phosphate + Orthophosphate (R00762, EC 3.1.3.11). Catalysed by fructose-1,6-bisphosphatase II: LG71_03650; fructose-1,6-bisphosphatase I: LG71_00275.
  alpha-D-Glucose 6-phosphate <=> beta-D-Fructose 6-phosphate (R02740, EC 5.3.1.9). Catalysed by glucose-6-phosphate isomerase: pgi.
  D-Gluconic acid => 6-Phospho-D-gluconate. ATP + D-Gluconic acid <=> ADP + 6-Phospho-D-gluconate (R01737, EC 2.7.1.12). Catalysed by gluconokinase: gntK (LG71_01605).
  D-Gluconic acid <=> 2-Keto-D-gluconic acid. D-Gluconic acid + NADP+ <=> 2-Keto-D-gluconic acid + NADPH + H+ (R01739, EC 1.1.1.215). Catalysed by glyoxylate/hydroxypyruvate/2-ketogluconate reductase: LG71_02015.
  D-Gluconic acid => 2-Keto-D-gluconic acid. D-Gluconic acid + FAD <=> 2-Keto-D-gluconic acid + FADH2 (R01741, EC 1.1.99.3). Catalysed by gluconate 2-dehydrogenase alpha chain: LG71_14860; gluconate 2-dehydrogenase gamma chain: LG71_19375.
  D-Glucose => D-Glucono-1,5-lactone. D-Glucose + Quinone <=> D-Glucono-1,5-lactone + Hydroquinone (R00305, EC 1.1.5.9). Catalysed by glucose dehydrogenase: LG71_17045.
  D-Ribose <=> D-Ribose 5-phosphate. ATP + D-Ribose <=> ADP + D-Ribose 5-phosphate (R01051, EC 2.7.1.15). Catalysed by ribokinase: LG71_04365.
  alpha-D-Ribose 1-phosphate <=> D-Ribose 5-phosphate (R01057, EC 5.4.2.2, 5.4.2.7). Catalysed by phosphoglucomutase: LG71_21505; phosphopentomutase: LG71_12785, LG71_25075, LG71_25320.
  2-Deoxy-D-ribose 1-phosphate <=> 2-Deoxy-D-ribose 5-phosphate (R02749, EC 5.4.2.7). Catalysed by phosphopentomutase: LG71_12785, LG71_25075, LG71_25320.
  2-Deoxy-D-ribose 5-phosphate <=> D-Glyceraldehyde 3-phosphate. 2-Deoxy-D-ribose 5-phosphate <=> D-Glyceraldehyde 3-phosphate + Acetaldehyde (R01066, EC 4.1.2.4). Catalysed by deoxyribose-phosphate aldolase: LG71_25085.
  Deoxyribose <=> 2-Deoxy-D-ribose 5-phosphate. 2-Deoxy-D-ribose 5-phosphate + ADP <=> Deoxyribose + ATP (R02750, EC 2.7.1.15). Catalysed by ribokinase: LG71_04365.
  D-Glucose => D-Glucono-1,5-lactone. D-Glucose + Ubiquinone <=> D-Glucono-1,5-lactone + Ubiquinol (R06620, EC 1.1.5.2). Catalysed by quinoprotein glucose dehydrogenase: LG71_01960, LG71_24405.

Compounds on the reference map, across all species
Pyruvate; D-Glucose; D-Fructose 6-phosphate; D-Ribose 5-phosphate; D-Glyceraldehyde 3-phosphate; 5-Phospho-alpha-D-ribose 1-diphosphate; D-Ribose; 3-Phospho-D-glycerate; D-Glucono-1,5-lactone; D-Ribulose 5-phosphate; 2-Dehydro-3-deoxy-D-gluconate; beta-D-Glucose; D-Xylulose 5-phosphate; D-Gluconic acid; D-Glycerate; D-Erythrose 4-phosphate; 6-Phospho-D-gluconate; D-Fructose 1,6-bisphosphate; D-Glyceraldehyde; alpha-D-Ribose 1-phosphate; 2-Phospho-D-glycerate; alpha-D-Glucose 6-phosphate; 2-Deoxy-D-ribose 1-phosphate; 2-Deoxy-D-ribose 5-phosphate; D-Ribose 1,5-bisphosphate; beta-D-Glucose 6-phosphate; D-Ribulose 1,5-bisphosphate; 6-Phospho-2-dehydro-D-gluconate; D-Glucono-1,5-lactone 6-phosphate; Deoxyribose; Sedoheptulose; 2-Amino-2-deoxy-D-gluconate; 2-Dehydro-3-deoxy-6-phospho-D-gluconate; Sedoheptulose 7-phosphate; D-arabino-Hex-3-ulose 6-phosphate; 2-Keto-D-gluconic acid; D-Glucosaminate-6-phosphate

The pathway described above: Pentose phosphate pathway - Pluralibacter gergoviae
KEGG pathway pge00030
Class: Metabolism > Carbohydrate metabolism

The pentose phosphate pathway is a process of glucose turnover that produces NADPH as reducing equivalents and pentoses as essential parts of nucleotides. There are two different phases in the pathway. One is irreversible oxidative phase in which glucose-6P is converted to ribulose-5P by oxidative decarboxylation, and NADPH is generated. The other is reversible non-oxidative phase in which phosphorylated sugars are interconverted to generate xylulose-5P, ribulose-5P, and ribose-5P. Phosphoribosyl pyrophosphate (PRPP) formed from ribose-5P is an activated compound used in the biosynthesis of histidine and purine/pyrimidine nucleotides. This pathway map also shows the Entner-Doudoroff pathway where 6-P-gluconate is dehydrated and then cleaved into pyruvate and glyceraldehyde-3P.

Modules complete in this genome
  Glucuronate degradation, glucuronate => pyruvate + glyceraldehyde-3P (M00061)
  Formaldehyde assimilation, ribulose monophosphate pathway (M00345)
  Pentose phosphate pathway (Pentose phosphate cycle) (M00004)
  PRPP biosynthesis, ribose-5P => PRPP (M00005)
  Pentose phosphate pathway, oxidative phase, glucose-6P => ribulose-5P (M00006)
  Pentose phosphate pathway, non-oxidative phase, fructose-6P => ribose-5P (M00007)
  Entner-Doudoroff pathway, glucose-6P => glyceraldehyde-3P + pyruvate (M00008)
  Galacturonate degradation, bacteria, galacturonate => pyruvate + glyceraldehyde-3P (M00631)
  Pentose phosphate pathway, archaea, fructose-6P => ribose-5P (M00580)

Related pathways
  Glycolysis / Gluconeogenesis; Pentose and glucuronate interconversions; Galactose metabolism; Purine metabolism; Pyrimidine metabolism; Histidine metabolism; Glyoxylate and dicarboxylate metabolism; Vitamin B6 metabolism
